Clusters of the STRING functional association network
Organism: Aliivibrio wodanis
Each line gives the genes, then the name.

hsdR, CED57028.1, hsdM, hsdS, CED57031.1, CED57032.1 -> Domain of unknown function DUF262, and DNA restriction-modification system
nth, xthA, ung, nfo, mutY, CED72324.1 -> Base excision repair
CED71259.1, CED71260.1, CED71261.1, CED71262.1, CED71263.1, CED71264.1 -> Mixed, incl. DNA restriction-modification system, and WLM domain
CED70938.1, CED70939.1, CED70940.1, CED70941.1, CED70942.1 -> Mixed, incl. D-amino acid transmembrane transporter activity, and TerB-like
CED71383.1, CED71384.1, CED71385.1, CED71387.1, CED71388.1 -> Mixed, incl. Toxin HigB-like, and Homoserine kinase activity
CED57282.1, CED57283.1, CED57284.1, yoeB, yefM, CED57287.1, CED57288.1, CED57301.1, CED57302.1, CED57303.1, CED57309.1, CED57310.1, CED57317.1, CED57318.1, CED57321.1, CED57322.1, CED57323.1, CED57324.1, CED57325.1, CED57331.1, CED57332.1, CED71061.1, parD, CED71293.1, CED71294.1, CED71378.1, CED71379.1, CED71380.1, CED71382.1 -> Mixed, incl. Toxin-antitoxin complex, and YefM-like superfamily
yoeB, yefM, CED57287.1, CED57288.1, CED57321.1, CED57322.1, CED57323.1, CED57324.1, CED57325.1, CED71293.1, CED71294.1 -> Toxin-antitoxin complex, and YefM-like superfamily
yoeB, yefM, CED57287.1, CED57288.1, CED71293.1, CED71294.1 -> Toxin-antitoxin complex
CED57321.1, CED57322.1, CED57323.1, CED57324.1, CED57325.1 -> Mixed, incl. Response to hypoxia, and ParE toxin of type II toxin-antitoxin system, parDE
CED57282.1, CED57283.1, CED57284.1, CED57301.1, CED57302.1, CED57303.1, CED57309.1, CED57310.1, CED57317.1, CED57318.1, CED57331.1, CED57332.1 -> Mixed, incl. Regulation of growth, and Helix-turn-helix domain
CED57309.1, CED57310.1, CED57317.1, CED57318.1, CED57331.1, CED57332.1 -> Mixed, incl. Regulation of growth
CED56815.1, CED56867.1, CED57236.1, CED57574.1, CED57575.1, toxS, toxR, CED71167.1, CED71168.1, CED71169.1, CED71360.1, CED71361.1, CED71363.1, CED71364.1, CED71365.1, CED71776.1, CED71800.1, CED71911.1, CED71912.1, CED71914.1 -> Mixed, incl. OmpR/PhoB-type DNA-binding domain, and Protein import
CED56815.1, CED56867.1, CED57236.1, CED71360.1, CED71361.1, CED71363.1, CED71364.1, CED71365.1, CED71776.1, CED71800.1, CED71911.1, CED71912.1, CED71914.1 -> Mixed, incl. Protein import, and Protein YjdM, C-terminal
CED56815.1, CED56867.1, CED71911.1, CED71912.1, CED71914.1 -> Mixed, incl. Methylthiotransferase, conserved site, and Coproporphyrinogen oxidase activity
CED71360.1, CED71361.1, CED71363.1, CED71364.1, CED71365.1 -> Mixed, incl. L-methylmalonyl-CoA metabolic process, and UDP-N-acetylglucosamine metabolic process
toxS, toxR, CED71167.1, CED71168.1, CED71169.1 -> Outer membrane protein beta-barrel domain, and OmpR/PhoB-type DNA-binding domain
CED70929.1, CED70930.1, CED70931.1, CED71305.1, CED71306.1, CED71307.1, CED71308.1 -> Mixed, incl. Nitrogen fixation, and DNA-binding HTH domain, TetR-type, conserved site
CED57147.1, CED57149.1, CED57150.1, CED57151.1, CED57152.1, CED57153.1, CED57154.1, CED57155.1, CED57337.1, CED57338.1, CED57339.1, CED57340.1, CED57341.1, CED57343.1, CED57344.1, CED57345.1, CED57346.1, CED57347.1, CED57363.1, CED57364.1 -> Mixed, incl. CENP-V/GFA domain, and Toxin-antitoxin system, antidote protein, HigA
CED57337.1, CED57343.1, CED57344.1, CED57345.1, CED57346.1, CED57347.1, CED57363.1, CED57364.1 -> Mixed, incl. Toxin-antitoxin system, antidote protein, HigA, and Plasmid maintenance
CED57147.1, CED57149.1, CED57150.1, CED57151.1, CED57152.1, CED57153.1, CED57154.1, CED57155.1 -> Mixed, incl. AAA domain, and CENP-V/GFA domain
CED57099.1, CED57102.1, CED57103.1, CED57104.1, CED57105.1, CED57106.1, cII, CED57108.1, CED57109.1, CED57110.1, CED57111.1, CED57112.1, CED57113.1, CED57114.1, CED57115.1, CED71530.1, CED71531.1, CED71532.1, CED71533.1, CED71534.1, CED71535.1, CED71536.1, CED71537.1, CED71538.1, CED71539.1, CED71540.1, CED71541.1, CED71542.1, CED71543.1, CED71544.1, CED71545.1, CED71546.1, CED71547.1, CED71548.1, CED71549.1, CED71550.1, CED71551.1, CED71552.1, CED71553.1, CED71554.1, CED71555.1, CED71556.1, CED71557.1, CED71558.1, CED71559.1, CED71560.1, CED71561.1, CED71562.1, CED71563.1, CED71564.1, CED71565.1, CED71566.1, CED71567.1, dnaC, CED71569.1, CED71570.1, CED71571.1, CED71572.1, CED71573.1, CED72184.1 -> Mostly uncharacterized, incl. Biological process involved in interspecies interaction between organisms, and Lambda repressor-like, DNA-binding domain superfamily
CED57099.1, CED57102.1, CED57103.1, CED57104.1, CED57105.1, CED57106.1, cII, CED57108.1, CED57109.1, CED57110.1, CED57111.1, CED57112.1, CED57113.1, CED57114.1, CED57115.1, CED71530.1, CED71531.1, CED71532.1, CED71533.1, CED71534.1, CED71535.1, CED71536.1, CED71537.1, CED71538.1, CED71539.1, CED71540.1, CED71541.1, CED71542.1, CED71543.1, CED71544.1, CED71545.1, CED71546.1, CED71547.1, CED71548.1, CED71549.1, CED71550.1, CED71551.1, CED71552.1, CED71553.1, CED71554.1, CED71555.1, CED71556.1, CED71557.1, CED71558.1, CED71559.1, CED71560.1, CED71561.1, CED71562.1, CED71563.1, CED71564.1, CED71565.1, CED71566.1, CED71567.1, dnaC, CED72184.1 -> Mostly uncharacterized, incl. Biological process involved in interspecies interaction between organisms, and Pfam phage integrase family
CED71530.1, CED71531.1, CED71532.1, CED71533.1, CED71534.1, CED71535.1, CED71536.1, CED71537.1, CED71538.1, CED71539.1, CED71540.1, CED71541.1, CED71542.1, CED71543.1, CED71544.1, CED71545.1, CED71546.1, CED71547.1, CED71548.1, CED71549.1, CED71550.1, CED71551.1, CED71552.1, CED71553.1, CED71554.1, CED71555.1, CED71556.1, CED71557.1, CED71558.1, CED71559.1, CED71560.1, CED71561.1, CED71562.1, CED71563.1, CED71564.1, CED71565.1, CED71566.1, CED71567.1, dnaC -> Mostly uncharacterized, incl. Biological process involved in interspecies interaction between organisms, and Clp protease
CED71530.1, CED71531.1, CED71532.1, CED71533.1, CED71534.1, CED71535.1, CED71536.1, CED71537.1, CED71538.1, CED71539.1, CED71540.1, CED71541.1, CED71542.1, CED71543.1, CED71544.1, CED71545.1, CED71546.1, CED71547.1, CED71548.1, CED71549.1, CED71550.1, CED71551.1, CED71552.1, CED71553.1, CED71554.1, CED71555.1, CED71556.1, CED71557.1, CED71558.1, CED71559.1, CED71560.1 -> Mostly uncharacterized, incl. Biological process involved in interspecies interaction between organisms, and Clp protease
CED71532.1, CED71533.1, CED71534.1, CED71535.1, CED71536.1, CED71537.1, CED71538.1, CED71539.1, CED71540.1, CED71541.1, CED71542.1, CED71543.1, CED71544.1, CED71545.1, CED71546.1, CED71547.1, CED71548.1, CED71549.1, CED71550.1, CED71551.1, CED71552.1, CED71553.1, CED71554.1, CED71555.1, CED71556.1, CED71557.1 -> Mostly uncharacterized, incl. Viral process, and Clp protease
CED71534.1, CED71536.1, CED71539.1, CED71540.1, CED71542.1, CED71543.1, CED71544.1, CED71545.1, CED71546.1, CED71547.1, CED71548.1, CED71549.1, CED71550.1, CED71551.1, CED71552.1, CED71553.1, CED71554.1, CED71555.1, CED71556.1, CED71557.1 -> Mostly uncharacterized, incl. Viral process, and Clp protease
CED71534.1, CED71536.1, CED71539.1, CED71540.1, CED71542.1, CED71543.1, CED71544.1, CED71545.1, CED71546.1, CED71547.1, CED71548.1, CED71549.1, CED71550.1, CED71551.1, CED71552.1 -> Mostly uncharacterized, incl. Viral process, and Cell death
CED71534.1, CED71540.1, CED71545.1, CED71546.1, CED71547.1, CED71548.1 -> Mixed, incl. Cell death, and Translation initiation factor activity
CED71542.1, CED71543.1, CED71549.1, CED71550.1, CED71551.1, CED71552.1 -> Uncharacterized
CED71553.1, CED71554.1, CED71555.1, CED71556.1, CED71557.1 -> Mixed, incl. Clp protease, and Viral process
mnmE, CED72687.1, CED72688.1, gidB, mnmG -> Mixed, incl. ParB/Sulfiredoxin, and rRNA (guanine-N7)-methylation
CED71561.1, CED71562.1, CED71563.1, CED71564.1, CED71565.1 -> Mixed, incl. RecF/RecN/SMC N terminal domain
CED57099.1, CED57102.1, CED57103.1, CED57104.1, CED57105.1, CED57106.1, cII, CED57108.1, CED57109.1, CED57110.1, CED57111.1, CED57112.1, CED57113.1, CED57114.1, CED57115.1, CED72184.1 -> Mostly uncharacterized, incl. DNA strand exchange activity, and Bacteriophage CI repressor, C-terminal
CED57099.1, cII, CED57108.1, CED57109.1, CED57110.1, CED57111.1, CED57112.1, CED57113.1, CED57114.1, CED57115.1, CED72184.1 -> Mostly uncharacterized, incl. DNA strand exchange activity, and Pfam phage integrase family
CED57110.1, CED57111.1, CED57112.1, CED57114.1, CED57115.1 -> Uncharacterized
CED57102.1, CED57103.1, CED57104.1, CED57105.1, CED57106.1 -> Mixed, incl. Bacteriophage CI repressor, C-terminal, and Sister chromatid cohesion
CED71569.1, CED71570.1, CED71571.1, CED71572.1, CED71573.1 -> Mixed, incl. Helix-turn-helix XRE-family like proteins
CED56860.1, CED56861.1, CED56862.1, CED57120.1, CED57121.1, CED57122.1, CED57274.1, CED57275.1, CED57276.1, CED57348.1, CED57349.1, CED57350.1, CED57351.1, CED57352.1, CED57353.1, CED57354.1, CED57355.1, CED57356.1, CED57357.1, CED57358.1, CED57359.1, CED57367.1, CED57368.1, CED57369.1, CED70301.1, CED70302.1, CED70303.1, CED71099.1, CED71102.1, CED71103.1, CED71104.1, CED71105.1, CED71106.1, CED71160.1, CED71161.1, CED71162.1, CED71597.1, CED71598.1, CED71599.1, CED71790.1, CED71791.1, CED71792.1, CED71793.1, CED72188.1, CED72189.1, CED72190.1 -> Mostly uncharacterized, incl. IS66 Orf2 like protein, and Bacteriophage abortive infection AbiH
CED56860.1, CED56861.1, CED56862.1, CED57120.1, CED57121.1, CED57122.1, CED57274.1, CED57275.1, CED57276.1, CED70301.1, CED70302.1, CED70303.1, CED71099.1, CED71102.1, CED71103.1, CED71104.1, CED71105.1, CED71106.1, CED71160.1, CED71161.1, CED71162.1, CED71597.1, CED71598.1, CED71599.1, CED71790.1, CED71791.1, CED71792.1, CED71793.1, CED72188.1, CED72189.1, CED72190.1 -> Mostly uncharacterized, incl. rRNA modification, and IS66 Orf2 like protein
CED56860.1, CED56861.1, CED56862.1, CED57120.1, CED57121.1, CED57122.1, CED57274.1, CED57275.1, CED57276.1, CED70301.1, CED70302.1, CED70303.1, CED71160.1, CED71161.1, CED71162.1, CED71597.1, CED71598.1, CED71599.1, CED72188.1, CED72189.1, CED72190.1 -> Mostly uncharacterized, incl. IS66 Orf2 like protein, and Transposase IS66, Orf2
